One subsystem of EMBL GEMs Hymenobacter psychrophilus CGMCC 1 8975, a genome-scale metabolic model of Hymenobacter psychrophilus CGMCC 1 8975: 10 reactions and 1 gene.
The model file names no subsystems; reactions are grouped by the subsystem or pathway that their identifiers have in BiGG, VMH, KEGG or MetaCyc, so a group may be only a fragment of its pathway.

reaction | equation | compartment | EC | gene rule | PMID
FASm220 | 3 H+ + (S)-Methylmalonyl-CoA + 2 NADPH + Arachidic acid => CO2 + CoA + H2O + 2 NADP+ + Methyl behenic acid | cytosol | - | WP_092738288.1 | -
FASm240 | 3 H+ + (S)-Methylmalonyl-CoA + 2 NADPH + Methyl behenic acid => CO2 + CoA + H2O + 2 NADP+ + Dimethyl lignoceric acid | cytosol | - | WP_092738288.1 | -
FASm260 | 3 H+ + (S)-Methylmalonyl-CoA + 2 NADPH + Dimethyl lignoceric acid => CO2 + CoA + H2O + 2 NADP+ + Tri-methyl hexacosanoate | cytosol | - | WP_092738288.1 | -
FASm280 | 3 H+ + (S)-Methylmalonyl-CoA + 2 NADPH + Tri-methyl hexacosanoate => CO2 + CoA + H2O + 2 NADP+ + Tetra-methyl octacosanoate | cytosol | - | WP_092738288.1 | -
PDIMAS | 2 H+ + 2 Tetra-methyl octacosanoate + Phthiocerol A => 2 H2O + Phthiocerol dimycocerosate A (Mtb) | cytosol | - | - | -
GGLUCT2 | 5 L Glutamyl L alanine => L-Alanine + 5-Oxoproline | cytosol | - | - | -
PREPTHS | 14 H+ + 2 Malonyl-CoA + 2 (S)-Methylmalonyl-CoA + 10 NADPH + Eicosanoyl-ACP (n-C20:0) => 2 CO2 + 4 CoA + 5 H2O + 10 NADP+ + Phthiocerol precursor bound ACP | cytosol | - | - | -
PREPHACPH | H2O + Phthiocerol precursor bound ACP => Acyl carrier protein + H+ + Phthiocerol precursor | cytosol | - | - | -
PHTHDLS | H+ + Phthiocerol precursor => CO2 + Phthiodolone | cytosol | - | - | -
PHTHS | S-Adenosyl-L-methionine + NADPH + Phthiodolone => S-Adenosyl-L-homocysteine + NADP+ + Phthiocerol A | cytosol | - | - | -

Subsystem: Membrane Metabolism